Pathway: Phenylalanine, tyrosine and tryptophan biosynthesis - Catellatospora sp. IY07-71
KEGG pathway cati00400
Organism: Catellatospora sp. IY07-71 (Prokaryotes > Bacteria > Actinomycetota > Catellatospora)
Projected from a reference pathway through KEGG orthologs, so not all of it need apply to this organism.
Class: Metabolism > Amino acid metabolism

[Shikimate pathway, phosphoenolpyruvate + erythrose-4P => chorismate (module M00022, partly present)]
1. Phosphoenolpyruvate + D-Erythrose 4-phosphate => 2-Dehydro-3-deoxy-D-arabino-heptonate 7-phosphate. Phosphoenolpyruvate + D-Erythrose 4-phosphate + H2O <=> 2-Dehydro-3-deoxy-D-arabino-heptonate 7-phosphate + Orthophosphate (R01826, EC 2.5.1.54). Catalysed by 3-deoxy-7-phosphoheptulonate synthase: aroF (CS0771_74120), CS0771_25760.
2. 2-Dehydro-3-deoxy-D-arabino-heptonate 7-phosphate => 3-Dehydroquinate. 2-Dehydro-3-deoxy-D-arabino-heptonate 7-phosphate <=> 3-Dehydroquinate + Orthophosphate (R03083, EC 4.2.3.4). Catalysed by 3-dehydroquinate synthase: aroB (CS0771_36870).
3. 3-Dehydroquinate <=> 3-Dehydroshikimate. 3-Dehydroquinate <=> 3-Dehydroshikimate + H2O (R03084, EC 4.2.1.10). Catalysed by 3-dehydroquinate dehydratase II: aroQ (CS0771_36880).
4. 3-Dehydroshikimate <=> Shikimate. Reaction R02413. No gene is listed for this step.
5. Shikimate => Shikimate 3-phosphate. ATP + Shikimate <=> ADP + Shikimate 3-phosphate (R02412, EC 2.7.1.71). Catalysed by shikimate kinase: aroK (CS0771_36860).
6. Shikimate 3-phosphate <=> 5-O-(1-Carboxyvinyl)-3-phosphoshikimate. Phosphoenolpyruvate + Shikimate 3-phosphate <=> Orthophosphate + 5-O-(1-Carboxyvinyl)-3-phosphoshikimate (R03460, EC 2.5.1.19). Catalysed by 3-phosphoshikimate 1-carboxyvinyltransferase: aroA (CS0771_67650), aroA1 (CS0771_20440).
7. 5-O-(1-Carboxyvinyl)-3-phosphoshikimate => Chorismate. 5-O-(1-Carboxyvinyl)-3-phosphoshikimate <=> Chorismate + Orthophosphate (R01714, EC 4.2.3.5). Catalysed by chorismate synthase: aroC (CS0771_36850).

[Tryptophan biosynthesis, chorismate => tryptophan (module M00023, partly present)]
1. Chorismate => Anthranilate. Chorismate + Ammonia <=> Anthranilate + Pyruvate + H2O (R00985, EC 4.1.3.27). Catalysed by anthranilate synthase component I: CS0771_72930. Alternatively: Chorismate + L-Glutamine <=> Anthranilate + Pyruvate + L-Glutamate (R00986, EC 4.1.3.27). Catalysed by anthranilate synthase component I: CS0771_72930.
2. Anthranilate <=> N-(5-Phospho-D-ribosyl)anthranilate. N-(5-Phospho-D-ribosyl)anthranilate + Diphosphate <=> Anthranilate + 5-Phospho-alpha-D-ribose 1-diphosphate (R01073, EC 2.4.2.18). Catalysed by anthranilate phosphoribosyltransferase: trpD1 (CS0771_74540).
3. N-(5-Phospho-D-ribosyl)anthranilate <=> 1-(2-Carboxyphenylamino)-1-deoxy-D-ribulose 5-phosphate (R03509, EC 5.3.1.24). Catalysed by phosphoribosylanthranilate isomerase: trpF (CS0771_41100); phosphoribosyl isomerase A: priA_2 (CS0771_73280).
4. 1-(2-Carboxyphenylamino)-1-deoxy-D-ribulose 5-phosphate <=> Indoleglycerol phosphate. 1-(2-Carboxyphenylamino)-1-deoxy-D-ribulose 5-phosphate <=> Indoleglycerol phosphate + CO2 + H2O (R03508, EC 4.1.1.48). Catalysed by indole-3-glycerol phosphate synthase: trpC (CS0771_72900).
5. Indoleglycerol phosphate <=> L-Tryptophan. L-Serine + Indoleglycerol phosphate <=> L-Tryptophan + D-Glyceraldehyde 3-phosphate + H2O (R02722, EC 4.2.1.20). Catalysed by tryptophan synthase alpha chain: trpA_2 (CS0771_72880), trpA_1 (CS0771_34430); tryptophan synthase beta chain: trpB_2 (CS0771_72890), trpB_1 (CS0771_34420).

[Phenylalanine biosynthesis, chorismate => phenylpyruvate => phenylalanine (module M00024, partly present)]
1. Chorismate <=> Prephenate (R01715, EC 5.4.99.5). Catalysed by chorismate mutase: CS0771_06080; chorismate mutase: CS0771_62990.
2. Prephenate => Phenylpyruvate. Prephenate <=> Phenylpyruvate + H2O + CO2 (R01373, EC 4.2.1.51). Catalysed by prephenate dehydratase: CS0771_13910.
3. Phenylpyruvate <=> L-Phenylalanine. L-Phenylalanine + 2-Oxoglutarate <=> Phenylpyruvate + L-Glutamate (R00694, EC 2.6.1.9). Catalysed by histidinol-phosphate aminotransferase: hisC_2 (CS0771_73320), CS0771_08940, hisC_1 (CS0771_10020).

[Tyrosine biosynthesis, chorismate => HPP => tyrosine (module M00025, partly present)]
1. Chorismate <=> Prephenate. Reaction R01715 (CS0771_06080, CS0771_62990), as in step 1 of module M00024.
2. Prephenate <=> 3-(4-Hydroxyphenyl)pyruvate. Prephenate + NAD+ <=> 3-(4-Hydroxyphenyl)pyruvate + CO2 + NADH + H+ (R01728, EC 1.3.1.12). Catalysed by prephenate dehydrogenase: CS0771_14670.
3. 3-(4-Hydroxyphenyl)pyruvate <=> L-Tyrosine. L-Tyrosine + 2-Oxoglutarate <=> 3-(4-Hydroxyphenyl)pyruvate + L-Glutamate (R00734, EC 2.6.1.9). Catalysed by histidinol-phosphate aminotransferase: hisC_2, CS0771_08940, hisC_1.

[Further reactions]
L-Arogenate => L-Phenylalanine. L-Arogenate <=> L-Phenylalanine + H2O + CO2 (R00691, EC 4.2.1.51). Catalysed by prephenate dehydratase: CS0771_13910.
Indoleglycerol phosphate <=> Indole. Indoleglycerol phosphate <=> Indole + D-Glyceraldehyde 3-phosphate (R02340, EC 4.2.1.20). Catalysed by tryptophan synthase alpha chain: trpA_2, trpA_1; tryptophan synthase beta chain: trpB_2, trpB_1.
Indole => L-Tryptophan. L-Serine + Indole <=> L-Tryptophan + H2O (R00674, EC 4.2.1.20). Catalysed by tryptophan synthase alpha chain: trpA_2, trpA_1; tryptophan synthase beta chain: trpB_2, trpB_1.
